Organism: Spirodela polyrhiza
Source: MapMan bin assignment (PLAZA 5.0)

Genes assigned to this bin (1):
- Spipo0G0109700

MapMan bin: Photosynthesis > photophosphorylation > cytochrome b6/f complex > apocytochrome f component PetA
Identifier: 1.1.2.1
Parent bin: Photosynthesis > photophosphorylation > cytochrome b6/f complex
